A KEGG organism pathway
Organism: Candidatus Methanoliparum sp. LAM-1 (Prokaryotes > Archaea > Methanobacteriota > Methanoliparum)
Genes are placed on KEGG's reference pathway by orthology. The organism may not use every step.

## Genes
- MTLP_08410: DNA polymerase III sliding clamp [K04802]
- MTLP_09610: ATP-dependent DNA ligase [K10747; EC 6.5.1.1, 6.5.1.6, 6.5.1.7]

The pathway described above: Nucleotide excision repair - Candidatus Methanoliparum sp. LAM-1
KEGG pathway melu03420
Class: Genetic Information Processing > Replication and repair

Nucleotide excision repair (NER) is a mechanism to recognize and repair bulky DNA damage caused by compounds, environmental carcinogens, and exposure to UV-light. In humans hereditary defects in the NER pathway are linked to at least three diseases: xeroderma pigmentosum (XP), Cockayne syndrome (CS), and trichothiodystrophy (TTD). The repair of damaged DNA involves at least 30 polypeptides within two different sub-pathways of NER known as transcription-coupled repair (TCR-NER) and global genome repair (GGR-NER). TCR refers to the expedited repair of lesions located in the actively transcribed strand of genes by RNA polymerase II (RNAP II). In GGR-NER the first step of damage recognition involves XPC-hHR23B complex together with XPE complex (in prokaryotes, uvrAB complex). The following steps of GGR-NER and TCR-NER are similar.
